Valine, leucine and isoleucine degradation - Legionella spiritensis
KEGG pathway lss00280
Organism: Legionella spiritensis (Prokaryotes > Bacteria > other Gammaproteobacteria > Legionella)
Genes are placed on KEGG's reference pathway by orthology. The organism may not use every step.
Class: Metabolism > Amino acid metabolism

Leucine degradation, leucine => acetoacetate + acetyl-CoA (module M00036, partly present):
Step 1: L-Leucine <=> 4-Methyl-2-oxopentanoate. Reaction R01090. No gene is listed for this step.
Step 2: 4-Methyl-2-oxopentanoate + Enzyme N6-(lipoyl)lysine => [Dihydrolipoyllysine-residue (2-methylpropanoyl)transferase] S-(3-methylbutanoyl)dihydrolipoyllysine. 4-Methyl-2-oxopentanoate + Thiamin diphosphate <=> 3-Methyl-1-hydroxybutyl-ThPP + CO2 (R07601, EC 1.2.4.4). Catalysed by 2-oxoisovalerate dehydrogenase E1 component subunit alpha: pdhA (NCTC12082_00807); 2-oxoisovalerate dehydrogenase E1 component subunit beta: pdhB_1 (NCTC12082_00808); 2-oxoisovalerate dehydrogenase E1 component: pdhB_2 (NCTC12082_01723). Then: 3-Methyl-1-hydroxybutyl-ThPP + Enzyme N6-(lipoyl)lysine <=> [Dihydrolipoyllysine-residue (2-methylpropanoyl)transferase] S-(3-methylbutanoyl)dihydrolipoyllysine + Thiamin diphosphate (R07602, EC 1.2.4.4). Catalysed by 2-oxoisovalerate dehydrogenase E1 component subunit alpha: pdhA; 2-oxoisovalerate dehydrogenase E1 component subunit beta: pdhB_1; 2-oxoisovalerate dehydrogenase E1 component: pdhB_2.
Step 3: [Dihydrolipoyllysine-residue (2-methylpropanoyl)transferase] S-(3-methylbutanoyl)dihydrolipoyllysine => 3-Methylbutanoyl-CoA + Enzyme N6-(dihydrolipoyl)lysine. 3-Methylbutanoyl-CoA + Enzyme N6-(dihydrolipoyl)lysine <=> CoA + [Dihydrolipoyllysine-residue (2-methylpropanoyl)transferase] S-(3-methylbutanoyl)dihydrolipoyllysine (R04097, EC 2.3.1.168). Catalysed by 2-oxoisovalerate dehydrogenase E2 component (dihydrolipoyl transacylase): odp2 (NCTC12082_00809).
Step 4: Enzyme N6-(dihydrolipoyl)lysine => Enzyme N6-(lipoyl)lysine. Enzyme N6-(dihydrolipoyl)lysine + NAD+ <=> Enzyme N6-(lipoyl)lysine + NADH + H+ (R07618, EC 1.8.1.4). Catalysed by dihydrolipoyl dehydrogenase: lpdA (NCTC12082_00734).
Step 5: From the product of step 3: 3-Methylbutanoyl-CoA => 3-Methylcrotonyl-CoA. 3-Methylbutanoyl-CoA + FAD <=> 3-Methylcrotonyl-CoA + FADH2 (R04095, EC 1.3.8.4). Catalysed by isovaleryl-CoA dehydrogenase: NCTC12082_02860.
Step 6: 3-Methylcrotonyl-CoA => 3-Methylglutaconyl-CoA. ATP + 3-Methylcrotonyl-CoA + HCO3- <=> ADP + Orthophosphate + 3-Methylglutaconyl-CoA (R04138, EC 6.4.1.4). Catalysed by 3-methylcrotonyl-CoA carboxylase alpha subunit: accA1 (NCTC12082_02855); 3-methylcrotonyl-CoA carboxylase beta subunit: NCTC12082_02857.
Step 7: 3-Methylglutaconyl-CoA <=> (S)-3-Hydroxy-3-methylglutaryl-CoA. (S)-3-Hydroxy-3-methylglutaryl-CoA <=> 3-Methylglutaconyl-CoA + H2O (R02085, EC 4.2.1.18). Catalysed by methylglutaconyl-CoA hydratase: echA8_2 (NCTC12082_02856).
Step 8: (S)-3-Hydroxy-3-methylglutaryl-CoA => Acetoacetate. (S)-3-Hydroxy-3-methylglutaryl-CoA <=> Acetyl-CoA + Acetoacetate (R01360, EC 4.1.3.4). Catalysed by hydroxymethylglutaryl-CoA lyase: leuA (NCTC12082_02854).

Further reactions:
  L-Leucine <=> 4-Methyl-2-oxopentanoate. L-Leucine + H2O + NAD+ <=> 4-Methyl-2-oxopentanoate + Ammonia + NADH + H+ (R01088, EC 1.4.1.9). Catalysed by leucine dehydrogenase: gdhA (NCTC12082_00031).
  3-Methyl-2-oxobutanoic acid + Thiamin diphosphate => 2-Methyl-1-hydroxypropyl-ThPP. 3-Methyl-2-oxobutanoic acid + Thiamin diphosphate <=> 2-Methyl-1-hydroxypropyl-ThPP + CO2 (R07599, EC 1.2.4.4). Catalysed by 2-oxoisovalerate dehydrogenase E1 component subunit alpha: pdhA; 2-oxoisovalerate dehydrogenase E1 component subunit beta: pdhB_1; 2-oxoisovalerate dehydrogenase E1 component: pdhB_2.
  2-Methyl-1-hydroxypropyl-ThPP + Enzyme N6-(lipoyl)lysine <=> [Dihydrolipoyllysine-residue (2-methylpropanoyl)transferase] S-(2-methylpropanoyl)dihydrolipoyllysine + Thiamin diphosphate (R07600, EC 1.2.4.4). Catalysed by 2-oxoisovalerate dehydrogenase E1 component subunit alpha: pdhA; 2-oxoisovalerate dehydrogenase E1 component subunit beta: pdhB_1; 2-oxoisovalerate dehydrogenase E1 component: pdhB_2.
  (S)-3-Methyl-2-oxopentanoic acid + Thiamin diphosphate => 2-Methyl-1-hydroxybutyl-ThPP. (S)-3-Methyl-2-oxopentanoic acid + Thiamin diphosphate <=> 2-Methyl-1-hydroxybutyl-ThPP + CO2 (R07603, EC 1.2.4.4). Catalysed by 2-oxoisovalerate dehydrogenase E1 component subunit alpha: pdhA; 2-oxoisovalerate dehydrogenase E1 component subunit beta: pdhB_1; 2-oxoisovalerate dehydrogenase E1 component: pdhB_2.
  Enzyme N6-(lipoyl)lysine + 2-Methyl-1-hydroxybutyl-ThPP => [Dihydrolipoyllysine-residue (2-methylpropanoyl)transferase] S-(2-methylbutanoyl)dihydrolipoyllysine + Thiamin diphosphate. 2-Methyl-1-hydroxybutyl-ThPP + Enzyme N6-(lipoyl)lysine <=> [Dihydrolipoyllysine-residue (2-methylpropanoyl)transferase] S-(2-methylbutanoyl)dihydrolipoyllysine + Thiamin diphosphate (R07604, EC 1.2.4.4). Catalysed by 2-oxoisovalerate dehydrogenase E1 component subunit alpha: pdhA; 2-oxoisovalerate dehydrogenase E1 component subunit beta: pdhB_1; 2-oxoisovalerate dehydrogenase E1 component: pdhB_2.
  [Dihydrolipoyllysine-residue (2-methylpropanoyl)transferase] S-(2-methylbutanoyl)dihydrolipoyllysine => (S)-2-Methylbutanoyl-CoA + Enzyme N6-(dihydrolipoyl)lysine. (S)-2-Methylbutanoyl-CoA + Enzyme N6-(dihydrolipoyl)lysine <=> CoA + [Dihydrolipoyllysine-residue (2-methylpropanoyl)transferase] S-(2-methylbutanoyl)dihydrolipoyllysine (R03174, EC 2.3.1.168). Catalysed by 2-oxoisovalerate dehydrogenase E2 component (dihydrolipoyl transacylase): odp2.
  2-Methylbut-2-enoyl-CoA => (2S,3S)-3-Hydroxy-2-methylbutanoyl-CoA. (2S,3S)-3-Hydroxy-2-methylbutanoyl-CoA <=> 2-Methylbut-2-enoyl-CoA + H2O (R04204, EC 4.2.1.17). Catalysed by 3-hydroxyacyl-CoA dehydrogenase / enoyl-CoA hydratase / 3-hydroxybutyryl-CoA epimerase: yfcX (NCTC12082_00375).
  (2S,3S)-3-Hydroxy-2-methylbutanoyl-CoA <=> 2-Methylacetoacetyl-CoA. (2S,3S)-3-Hydroxy-2-methylbutanoyl-CoA + NAD+ <=> 2-Methylacetoacetyl-CoA + NADH + H+ (R04203, EC 1.1.1.35). Catalysed by 3-hydroxyacyl-CoA dehydrogenase / enoyl-CoA hydratase / 3-hydroxybutyryl-CoA epimerase: yfcX.
  2-Methylacetoacetyl-CoA => Propanoyl-CoA + Acetyl-CoA. Propanoyl-CoA + Acetyl-CoA <=> CoA + 2-Methylacetoacetyl-CoA (R00927, EC 2.3.1.16). Catalysed by acetyl-CoA acyltransferase: fadA (NCTC12082_00565).
  Acetyl-CoA <=> Acetoacetyl-CoA. 2 Acetyl-CoA <=> CoA + Acetoacetyl-CoA (R00238, EC 2.3.1.16, 2.3.1.9). Catalysed by acetyl-CoA C-acetyltransferase: paaJ (NCTC12082_02859), yfcY (NCTC12082_00256), pcaF (NCTC12082_00374); acetyl-CoA acyltransferase: fadA.
  [Dihydrolipoyllysine-residue (2-methylpropanoyl)transferase] S-(2-methylpropanoyl)dihydrolipoyllysine => 2-Methylpropanoyl-CoA + Enzyme N6-(dihydrolipoyl)lysine. 2-Methylpropanoyl-CoA + Enzyme N6-(dihydrolipoyl)lysine <=> CoA + [Dihydrolipoyllysine-residue (2-methylpropanoyl)transferase] S-(2-methylpropanoyl)dihydrolipoyllysine (R02662, EC 2.3.1.168). Catalysed by 2-oxoisovalerate dehydrogenase E2 component (dihydrolipoyl transacylase): odp2.
  2-Methylprop-2-enoyl-CoA => (S)-3-Hydroxyisobutyryl-CoA. 2-Methylprop-2-enoyl-CoA + H2O <=> (S)-3-Hydroxyisobutyryl-CoA (R04224, EC 4.2.1.17). Catalysed by 3-hydroxyacyl-CoA dehydrogenase / enoyl-CoA hydratase / 3-hydroxybutyryl-CoA epimerase: yfcX.
  (S)-3-Hydroxyisobutyrate <=> (S)-Methylmalonate semialdehyde. (S)-3-Hydroxyisobutyrate + NAD+ <=> (S)-Methylmalonate semialdehyde + NADH + H+ (R05066, EC 1.1.1.31). Catalysed by 3-hydroxyisobutyrate dehydrogenase: Hgd (NCTC12082_02180).
  (S)-Methylmalonate semialdehyde => Methylmalonate. (S)-Methylmalonate semialdehyde + NAD+ + H2O <=> Methylmalonate + NADH + H+ (R03869, EC 1.2.1.3). Catalysed by aldehyde dehydrogenase (NAD+): puuC (NCTC12082_00629).
  3-Methylcrotonyl-CoA <=> 3-Hydroxyisovaleryl-CoA. 3-Hydroxyisovaleryl-CoA <=> 3-Methylcrotonyl-CoA + H2O (R04137, EC 4.2.1.17). Catalysed by 3-hydroxyacyl-CoA dehydrogenase / enoyl-CoA hydratase / 3-hydroxybutyryl-CoA epimerase: yfcX.
  Acetoacetate => Acetoacetyl-CoA. ATP + Acetoacetate + CoA <=> AMP + Diphosphate + Acetoacetyl-CoA (R01357, EC 6.2.1.16). Catalysed by acetoacetyl-CoA synthetase: acsA (NCTC12082_02850).
  L-Valine <=> 3-Methyl-2-oxobutanoic acid. L-Valine + H2O + NAD+ <=> 3-Methyl-2-oxobutanoic acid + Ammonia + NADH + H+ (R01434, EC 1.4.1.9). Catalysed by leucine dehydrogenase: gdhA.
  2-Methyl-3-oxopropanoate => Propanoyl-CoA. 2-Methyl-3-oxopropanoate + CoA + NAD+ <=> Propanoyl-CoA + CO2 + NADH + H+ (R00922, EC 1.2.1.27). Catalysed by malonate-semialdehyde dehydrogenase (acetylating) / methylmalonate-semialdehyde dehydrogenase: mmsA (NCTC12082_02181).
